A KEGG organism pathway
Organism: Eutypa lata (Eukaryotes > Fungi > Ascomycetes > Sordariomycetes)
Genes are placed on KEGG's reference pathway by orthology. The organism may not use every step.
Only part of this genome's gene assignments is listed here.

[Genes]
* UCREL1_10121: putative c-1-tetrahydrofolate synthase protein [K00288; EC 1.5.1.5, 3.5.4.9, 6.3.4.3]
* UCREL1_3522: putative thymidylate synthase protein [K00560; EC 2.1.1.45]
* UCREL1_3090: putative serine hydroxymethyltransferase protein [K00600; EC 2.1.2.1]
* UCREL1_7810: putative serine hydroxymethyltransferase protein [K00600; EC 2.1.2.1]
* UCREL1_3946: putative folylpolyglutamate synthase protein [K01930; EC 6.3.2.17]
* UCREL1_3947: putative tetrahydrofolylpolyglutamate synthase protein [K01930; EC 6.3.2.17]
* UCREL1_6891: putative 5-formyltetrahydrofolate cyclo-ligase protein [K01934; EC 6.3.3.2]
* UCREL1_10461: putative multidrug resistance-associated protein [K05665; EC 7.6.2.3]
* UCREL1_10846: putative metal resistance protein ycf1 protein [K05665; EC 7.6.2.3]
* UCREL1_1364: putative abc bile acid protein [K05665; EC 7.6.2.3]
* UCREL1_1392: putative multidrug resistance-associated protein [K05665; EC 7.6.2.3]
* UCREL1_687: putative abc multidrug protein [K05665; EC 7.6.2.3]
* UCREL1_1306: putative atp-binding cassette sub-family g member 2 protein [K05681]
* UCREL1_9940: putative atp-binding cassette sub-family g member 2 protein [K05681]
* UCREL1_6847: putative methylenetetrahydrofolate reductase 1 protein [K25004; EC 1.5.1.53]
* UCREL1_9493: putative methylenetetrahydrofolate reductase 2 protein [K25004; EC 1.5.1.53]

This pathway is Folate transport and metabolism - Eutypa lata.
KEGG pathway ela04981
Class: Organismal Systems > Digestive system
